Ubiquinone biosynthesis in Rhizoctonia solani AG-1 IA

Class: Cofactor biosynthesis. Proteins placed by automatic annotation (unreviewed entries).

Member: 2-methoxy-6-polyprenyl-1,4-benzoquinol methylase (EC 2.1.1.201). Genes: COQ5 (AG1IA_01520, L8X295)
  a 2-methoxy-6-(all-trans-polyprenyl)benzene-1,4-diol + S-adenosyl-L-methionine = a 5-methoxy-2-methyl-3-(all-trans-polyprenyl)benzene-1,4-diol + S-adenosyl-L-homocysteine + H(+) [RHEA:28286]
Member: 3-demethylubiquinol 3-O-methyltransferase (EC 2.1.1.64); polyprenyldihydroxybenzoate methyltransferase (EC 2.1.1.114). Genes: COQ3 (AG1IA_02477, L8WZH9)
  a 3-demethylubiquinol + S-adenosyl-L-methionine = a ubiquinol + S-adenosyl-L-homocysteine + H(+) [RHEA:44380]
  a 3-demethylubiquinone + S-adenosyl-L-methionine = a ubiquinone + S-adenosyl-L-homocysteine [RHEA:81215]
  a 3,4-dihydroxy-5-(all-trans-polyprenyl)benzoate + S-adenosyl-L-methionine = a 4-hydroxy-3-methoxy-5-(all-trans-polyprenyl)benzoate + S-adenosyl-L-homocysteine + H(+) [RHEA:44452]
Member: 4-hydroxy-3-methoxy-5-polyprenylbenzoate decarboxylase (EC 4.1.1.130). Genes: COQ4 (AG1IA_05848, L8WQ40)
  a 4-hydroxy-3-methoxy-5-(all-trans-polyprenyl)benzoate + H(+) = a 2-methoxy-6-(all-trans-polyprenyl)phenol + CO2 [RHEA:81179]
